CTP biosynthesis via salvage pathway in Blastomyces silverae

Class: Pyrimidine metabolism. Proteins placed by automatic annotation (unreviewed entries).

Sub-pathway: CTP from cytidine
Step 1 of 3: uridine/cytidine kinase (EC 2.7.1.48). Genes: EMPG_17379 (A0A0H1B800)
  cytidine + ATP = CMP + ADP + H(+) [RHEA:24674]
  uridine + ATP = UMP + ADP + H(+) [RHEA:16825]
